# Pentose and glucuronate interconversions - Proteiniphilum propionicum
KEGG pathway proj00040
Organism: Proteiniphilum propionicum (Prokaryotes > Bacteria > Bacteroidota > Proteiniphilum)
Derived from the reference map by orthology, which does not show that the pathway is active here.
Only part of this genome's gene assignments is listed here.
Class: Metabolism > Carbohydrate metabolism

## Reactions
D-Glucuronate <=> D-Fructuronate (R01482, EC 5.3.1.12). Catalysed by glucuronate isomerase: uxaC (KDN43_04125).
D-Galacturonate <=> D-Tagaturonate (R01983, EC 5.3.1.12). Catalysed by glucuronate isomerase: uxaC.
L-Xylulose <=> L-Xylulose 1-phosphate. ATP + L-Xylulose <=> ADP + L-Xylulose 1-phosphate (R01902, EC 2.7.1.5). Catalysed by rhamnulokinase: rhaB (KDN43_08620).
5-Dehydro-4-deoxy-D-glucuronate <=> (4S)-4,6-Dihydroxy-2,5-dioxohexanoate (R04383, EC 5.3.1.17). Catalysed by 4-deoxy-L-threo-5-hexosulose-uronate ketol-isomerase: kduI (KDN43_04105).
D-Tagaturonate <=> D-Fructuronate (R11624, EC 5.1.2.7). Catalysed by tagaturonate epimerase: KDN43_04130.
D-Arabinose <=> D-Ribulose (R01577, EC 5.3.1.3). Catalysed by L-fucose/D-arabinose isomerase: fucI (KDN43_04495).
